MapMan bin: Protein biosynthesis > ribosome biogenesis > small ribosomal subunit (SSU) > SSU processome > pre-40S ribosomal subunit nuclear assembly > assembly factor (SWA3/RH36)
Species: Miscanthus sinensis
Database: MapMan bin assignment (PLAZA 5.0)
Identifier: 17.1.3.2.1.14
Parent bin: Protein biosynthesis > ribosome biogenesis > small ribosomal subunit (SSU) > SSU processome > pre-40S ribosomal subunit nuclear assembly

Genes assigned to this bin (2):
- Misin03G343300
- Misin04G368900
